# Glycosaminoglycan biosynthesis - keratan sulfate - Rhinolophus ferrumequinum (greater horseshoe bat)
KEGG pathway rfq00533
Organism: Rhinolophus ferrumequinum (greater horseshoe bat) (Eukaryotes > Animals > Mammals > Chiroptera)
Derived from the reference map by orthology, which does not show that the pathway is active here.
Class: Metabolism > Glycan biosynthesis and metabolism

Keratan sulfate (KS) is a glycosaminoglycan with the basic disaccharide unit of N-acetyllactosamine, Gal(b1-4)GlcNAc(b1-3), with sulfate esters at C-6 of GlcNAc and Gal residues. There are two types of KS distinguished by the protein linkage: type I for N-linked via the N-glycan core structure and type II for O-linked via the O-glycan core 2 structure.

Genes:
  FUT8 (117023485): alpha-(1,6)-fucosyltransferase [K00717; EC 2.4.1.68]
  B3GNT2 (117033196): N-acetyllactosaminide beta-1,3-N-acetylglucosaminyltransferase 2 [K00741; EC 2.4.1.149]
  ST3GAL1 (117033812): CMP-N-acetylneuraminate-beta-galactosamide- alpha-2,3-sialyltransferase 1 [K00780; EC 2.4.3.2, 2.4.3.4]
  ST3GAL3 (117026678): CMP-N-acetylneuraminate-beta-1,4-galactoside alpha-2,3-sialyltransferase [K00781; EC 2.4.3.6]
  CHST1 (117030314): carbohydrate sulfotransferase 1 [K01022; EC 2.8.2.21]
  ST3GAL2 (117034313): CMP-N-acetylneuraminate-beta-galactosamide- alpha-2,3-sialyltransferase 2 [K03368; EC 2.4.3.2, 2.4.3.4]
  CHST2 (117012706): carbohydrate 6-sulfotransferase 2 [K04745; EC 2.8.2.-]
  CHST4 (117034869): carbohydrate 6-sulfotransferase 4 [K04746; EC 2.8.2.-]
  B4GALT1 (117032000): beta-1,4-galactosyltransferase 1 [K07966; EC 2.4.1.22, 2.4.1.90, 2.4.1.38, 2.4.1.-]
  B4GALT2 (117027748): beta-1,4-galactosyltransferase 2 isoform X1 [K07967; EC 2.4.1.22, 2.4.1.90, 2.4.1.38, 2.4.1.-]
  B4GALT3 (117014404): beta-1,4-galactosyltransferase 3 isoform X1 [K07968; EC 2.4.1.90, 2.4.1.38, 2.4.1.-]
  B4GALT4 (117012959): beta-1,4-galactosyltransferase 4 [K07969; EC 2.4.1.90, 2.4.1.275, 2.4.1.-]
  B3GNT7 (117026340): beta-1,3-N-acetylglucosaminyltransferase 7 [K09664; EC 2.4.1.-]
  117034544: carbohydrate 6-sulfotransferase 6 [K09671; EC 2.8.2.-]
